Type II secretion/Type IV pili in Boudabousia tangfeifanii VUL4 3

Genome GCF_001856685.1 (Actinomycetota); 1 of 27 orthologous groups present.

- GspO, Type II secretion system/type IV prepilin peptidase GspO/PulO/PilD (COG1989): BK816_RS04305 (WP_071164079.1, 216 aa)
Not found in this genome: EpsS (COG6003), FimT (COG4970), GspC (COG3031), GspD (COG1450), GspE (COG2804), GspF (COG1459), GspL (COG4972), GspM (COG3166), GspN (COG6001), GspO (COG2165), GspS (COG6002), ComE (COG4796), PulJ (COG4795), PilO (COG3167), FimV (COG3170), PilA (COG4969), PilE (COG4968), PilF (COG3063), PilJ (COG6004), PilT (COG2805), PilV (COG4967), PilW (COG4966), PilX (COG4726), PilY1 (COG3419), PilX2 (COG6006), PilY2 (COG6005)
